superpathway of pyrimidine deoxyribonucleotides de novo biosynthesis (E. coli)

Organism: Musa acuminata
Source: BananaCyc enzyme list, placed on PMN pathways by enzyme name (computationally predicted pathway/genome database)

Identifier: PWY0-166
Pathway class: Pyrimidine Deoxyribonucleotide De Novo Biosynthesis
Sub-pathways: pyrimidine deoxyribonucleotides de novo biosynthesis II; pyrimidine deoxyribonucleotides de novo biosynthesis I
Evidence in the reference record: experimental

Summary (from the reference record of this pathway):
General background: The de novo biosynthesis of pyrimidine deoxyribonucleotides concerns the conversion and interconversion of the pyrimidine ribonucleotides, i.e. UDP and CDP (compare pyrimidine ribonucleotides interconversion) to their various deoxy derivatives. Pyrimidine deoxyribonucleotides are building stones of the DNA and are involved in many other cellular processes considered of vital importance for plant growth and development [PMID 16669783] [PMID 14977572]. About the pathway: Many of the enzymes involved in this pathway have not yet been characterized in Arabidopsis thaliana or in other plants in general. Insofar the pathway as a whole is not fully supported by the scientific literature. Some of the enzymes such as nucleoside-diphosphate kinases (NDK's) contributing to the depicted pathway may overlap functionally with other similar pathways. The AtNDK-2 participating in the modification of pyrimidine and purine nucleotides [PMID 12506203] [PMID 15465053] has been identified and characterized in Arabidopsis thaliana, however, the full biochemical scope in terms of suitable substrates and involvement in other biosyntheses still awaits further research. It has already been shown that NDK's influence phytochrome mediated growth and developmental processes [PMID 15561724], interact with mitogen-activated protein kinases (MAPKs) to mitigate environmental stress caused by reactive oxygen species (ROS) [PMID 12506203] and are involved in auxin-regulated processes [PMID 15927941]. The bi-functional dihydrofolat reductase (DHFR)/thymidylate synthase (TS) involved in the interconversion of dUMP and dTMP pyrimidines has been identified in Arabidopsis however its biochemically characterization remains to be carried out [PMID 8374616]. One of the enzymes committed to catalyze the first steps in this pathway, the interconversion of pyrimidines such as UDP and CDP to their deoxygenated form, i.e. ribonucleotide reductase (RNR - EC 1.17.4.1) has been found to form a heterodimer consisting of two R1 (large subunit) and two R2 (small subunit) components. The large subunit of RNR is encoded by a single gene in Arabidopsis [PMID 7821432] whereas the small subunit of RNR is encoded by a small gene family of three genes [PMID 16399800]. Both subunits have been isolated and characterized [PMID 17346262] and their molecular function to express ribonucleotide reductase activity demonstrated as a protein complex [PMID 10542051].

Steps:
[pyrimidine deoxyribonucleotides de novo biosynthesis II]
1. formate + CTP + H+ => dCTP + CO2 + H2O (EC 1.1.98.6; RXN0-723)
   no enzyme is linked to this step in the database
2. H+ + H2O + dCTP => ammonium + dUTP (EC 3.5.4.13; DCTP-DEAM-RXN)
   no enzyme is linked to this step in the database
3. formate + UTP + H+ => dUTP + CO2 + H2O (EC 1.1.98.6; RXN0-724)
   no enzyme is linked to this step in the database
4. dUTP + H2O => H+ + dUMP + diphosphate (EC 3.6.1.23, 3.6.1.9; DUTP-PYROP-RXN)
   enzyme: dUTP diphosphatase, encoded by MA06_G33370, MA04_G14510, MA09_G09450
   follows step 2
5. a 5,10-methylenetetrahydrofolate + dUMP => dTMP + a 7,8-dihydrofolate (EC 2.1.1.45; THYMIDYLATESYN-RXN)
   enzyme: thymidylate synthase, encoded by MA02_G16110
6. ATP + dTMP => ADP + dTDP (EC 2.7.4.12, 2.7.4.13, 2.7.4.9; DTMPKI-RXN)
   enzyme: dTMP kinase, encoded by MA11_G12560, MA09_G07450
7. ATP + dTDP => ADP + dTTP (EC 2.7.4.6; DTDPKIN-RXN)
   no enzyme is linked to this step in the database
8. CDP + a reduced NrdH glutaredoxin-like protein => dCDP + an oxidized NrdH glutaredoxin-like protein + H2O (EC 1.17.4.1; RIBONUCLEOSIDE-DIP-REDUCTII-RXN)
   no enzyme is linked to this step in the database
   follows step 12
9. UDP + a reduced NrdH glutaredoxin-like protein => dUDP + an oxidized NrdH glutaredoxin-like protein + H2O (EC 1.17.4.1; RXN0-722)
   no enzyme is linked to this step in the database
[pyrimidine deoxyribonucleotides de novo biosynthesis I]
10. UDP + a reduced thioredoxin => dUDP + an oxidized thioredoxin + H2O (EC 1.17.4.1; UDPREDUCT-RXN)
   enzyme: ribonucleoside-diphosphate reductase, encoded by MA09_G29950, MA09_G30130, MA11_G17300, MA06_G08030, MA06_G20960, MA06_G22150, MA09_G01430
11. ATP + dUDP => ADP + dUTP (EC 2.7.4.6; DUDPKIN-RXN)
   no enzyme is linked to this step in the database
12. H2O + CTP => H+ + phosphate + CDP (EC 3.6.1.15; RXN-12195)
   no enzyme is linked to this step in the database
13. CDP + a reduced thioredoxin => dCDP + an oxidized thioredoxin + H2O (EC 1.17.4.1; CDPREDUCT-RXN)
   enzyme: ribonucleoside-diphosphate reductase, encoded by MA09_G29950, MA09_G30130, MA11_G17300, MA06_G08030, MA06_G20960, MA06_G22150, MA09_G01430
14. ATP + dCDP => ADP + dCTP (EC 2.7.4.6; DCDPKIN-RXN)
   no enzyme is linked to this step in the database

Genes (13): MA06_G33370, MA04_G14510, MA09_G09450, MA02_G16110, MA11_G12560, MA09_G07450, MA09_G29950, MA09_G30130, MA11_G17300, MA06_G08030, MA06_G20960, MA06_G22150, MA09_G01430
